Glutathione metabolism in Streptomyces globosus

Class: Sulfur metabolism. Proteins placed by automatic annotation (unreviewed entries).

Member: gamma-glutamyltransferase (EC 2.3.2.2); glutathione gamma-glutamate hydrolase (EC 3.4.19.13). Genes: ggt (C0216_09815, A0A344TYK0)
  an N-terminal (5-L-glutamyl)-[peptide] + an alpha-amino acid = 5-L-glutamyl amino acid + an N-terminal L-alpha-aminoacyl-[peptide] [RHEA:23904]
  an S-substituted glutathione + H2O = an S-substituted L-cysteinylglycine + L-glutamate [RHEA:59468]
  glutathione + H2O = L-cysteinylglycine + L-glutamate [RHEA:28807]
